# misc > aminotransferases > aminotransferase class IV family protein

Organism: Physcomitrium patens
Source: MapMan bin assignment (MapMan 3, cosmoss V1.6)

Genes assigned to this bin (5):
Pp1s102_14V6.1 Pp1s180_110V6.1 Pp1s81_64V6.1 Pp1s81_64V6.2 Pp1s81_64V6.3

Identifier: 26.26.1
Parent bin: misc > aminotransferases
